UDP-N-acetyl-alpha-D-glucosamine biosynthesis in Methanosarcina spelaei

Class: Nucleotide-sugar biosynthesis. Proteins placed by automatic annotation (unreviewed entries).

Sub-pathway: UDP-N-acetyl-alpha-D-glucosamine from N-acetyl-alpha-D-glucosamine 1-phosphate
Step 1 of 1: UDP-N-acetylglucosamine diphosphorylase (EC 2.7.7.23); glucosamine-1-phosphate N-acetyltransferase (EC 2.3.1.157). Genes: ASJ81_16715 (A0A2A2HWT4)
  N-acetyl-alpha-D-glucosamine 1-phosphate + UTP + H(+) = UDP-N-acetyl-alpha-D-glucosamine + diphosphate [RHEA:13509]
  alpha-D-glucosamine 1-phosphate + acetyl-CoA = N-acetyl-alpha-D-glucosamine 1-phosphate + CoA + H(+) [RHEA:13725]

Not placed at a step:
Other members. Genes: ASJ81_16730 (A0A2A2HWR3)
